Coenzyme A biosynthesis in Novacetimonas cocois

Class: Cofactor biosynthesis. Proteins placed by automatic annotation (unreviewed entries).

Sub-pathway: CoA from (R)-pantothenate
Step 1 of 5: pantothenate kinase (EC 2.7.1.33). Genes: coaA (NJLHNGOC_08060, A0A365YVQ0)
  (R)-pantothenate + ATP = (R)-4'-phosphopantothenate + ADP + H(+) [RHEA:16373]
Step 3 of 5: phosphopantothenoylcysteine decarboxylase (EC 4.1.1.36); phosphopantothenate--cysteine ligase (CTP) (EC 6.3.2.5). Genes: coaBC (NJLHNGOC_02000, A0A365YZZ0)
  N-[(R)-4-phosphopantothenoyl]-L-cysteine + H(+) = (R)-4'-phosphopantetheine + CO2 [RHEA:16793]
  (R)-4'-phosphopantothenate + L-cysteine + CTP = N-[(R)-4-phosphopantothenoyl]-L-cysteine + CMP + diphosphate + H(+) [RHEA:19397]
Step 4 of 5: pantetheine-phosphate adenylyltransferase (EC 2.7.7.3). Genes: coaD (NJLHNGOC_07855, A0A365YXT6)
  (R)-4'-phosphopantetheine + ATP + H(+) = 3'-dephospho-CoA + diphosphate [RHEA:19801]
Step 5 of 5: dephospho-CoA kinase (EC 2.7.1.24). Genes: coaE (NJLHNGOC_01885, A0A365YZT1)
  3'-dephospho-CoA + ATP = ADP + CoA + H(+) [RHEA:18245]
